Pathway: Styrene degradation - Anaerocolumna cellulosilytica
KEGG pathway acel00643
Organism: Anaerocolumna cellulosilytica (Prokaryotes > Bacteria > Clostridia > Anaerocolumna)
Derived from the reference map by orthology, which does not show that the pathway is active here.
Class: Metabolism > Xenobiotics biodegradation and metabolism

[Reactions]
Acrylamide => Acrylic acid. Acrylic acid + Ammonia <=> Acrylamide + H2O (R05551, EC 3.5.1.4). Catalysed by amidase: gatA (acsn021_13330).
2-Phenylacetamide => Phenylacetic acid. 2-Phenylacetamide + H2O <=> Phenylacetic acid + Ammonia (R02540, EC 3.5.1.4). Catalysed by amidase: gatA.
